Pathway: Sulfur metabolism - Novosphingobium ginsenosidimutans
KEGG pathway ngf00920
Organism: Novosphingobium ginsenosidimutans (Prokaryotes > Bacteria > Alphaproteobacteria > Novosphingobium)
Derived from the reference map by orthology, which does not show that the pathway is active here.
Class: Metabolism > Energy metabolism

## Cysteine biosynthesis, serine => cysteine (module M00021, complete in this genome)
(1) L-Serine => O-Acetyl-L-serine. L-Serine + Acetyl-CoA <=> O-Acetyl-L-serine + CoA (R00586, EC 2.3.1.30). Catalysed by serine O-acetyltransferase: FRF71_00685.
(2) O-Acetyl-L-serine + Hydrogen sulfide => L-Cysteine. O-Acetyl-L-serine + Hydrogen sulfide <=> L-Cysteine + Acetate (R00897, EC 2.5.1.47). Catalysed by cysteine synthase: FRF71_01415, cysK (FRF71_13815).

## Assimilatory sulfate reduction, sulfate => H2S (module M00176, partly present)
(1) Sulfate <=> Adenylyl sulfate. ATP + Sulfate <=> Diphosphate + Adenylyl sulfate (R00529, EC 2.7.7.4). Catalysed by bifunctional enzyme CysN/CysC: cysN (FRF71_10230), cysN (FRF71_13070); sulfate adenylyltransferase subunit 2: cysD (FRF71_10225), cysD (FRF71_13065).
(2) Adenylyl sulfate => 3'-Phosphoadenylyl sulfate. ATP + Adenylyl sulfate <=> ADP + 3'-Phosphoadenylyl sulfate (R00509, EC 2.7.1.25). Catalysed by bifunctional enzyme CysN/CysC: cysN.
(3) 3'-Phosphoadenylyl sulfate => Sulfite. Thioredoxin + 3'-Phosphoadenylyl sulfate <=> Thioredoxin disulfide + Sulfite + Adenosine 3',5'-bisphosphate (R02021, EC 1.8.4.8). Catalysed by phosphoadenosine phosphosulfate reductase: FRF71_01265.
(4) Sulfite <=> Hydrogen sulfide. Hydrogen sulfide + 3 NADP+ + 3 H2O <=> Sulfite + 3 NADPH + 3 H+ (R00858, EC 1.8.1.2). Catalysed by sulfite reductase (NADPH) hemoprotein beta-component: FRF71_01255.

## Further reactions
- 3-(Methylthio)propanoyl-CoA => 3-(Methylthio)acryloyl-CoA. 3-(Methylthio)propanoyl-CoA + Acceptor <=> 3-(Methylthio)acryloyl-CoA + Reduced acceptor (R11130, EC 1.3.99.41). Catalysed by 3-(methylsulfanyl)propanoyl-CoA dehydrogenase: FRF71_06230, FRF71_13825.
- 3'-Phosphoadenylyl sulfate => Adenylyl sulfate. 3'-Phosphoadenylyl sulfate + H2O <=> Adenylyl sulfate + Orthophosphate (R00508, EC 3.1.3.7). Catalysed by 3'(2'), 5'-bisphosphate nucleotidase: FRF71_10235, FRF71_13075.
- O-Succinyl-L-homoserine + Hydrogen sulfide => Succinate + L-Homocysteine. O-Succinyl-L-homoserine + Hydrogen sulfide <=> L-Homocysteine + Succinate (R01288, EC 2.5.1.-). Catalysed by O-succinylhomoserine sulfhydrylase: FRF71_01000.
- Methanethiol => Dimethyl sulfide. S-Adenosyl-L-methionine + Methanethiol <=> S-Adenosyl-L-homocysteine + Dimethyl sulfide (R11546, EC 2.1.1.334). Catalysed by methanethiol S-methyltransferase: FRF71_00710.
- Thiosulfate => Sulfite. Thiosulfate + Cyanide ion <=> Sulfite + Thiocyanate (R01931, EC 2.8.1.1). Catalysed by thiosulfate/3-mercaptopyruvate sulfurtransferase: sseA (FRF71_01230).
- L-Homoserine => O-Succinyl-L-homoserine. Succinyl-CoA + L-Homoserine <=> CoA + O-Succinyl-L-homoserine (R01777, EC 2.3.1.46). Catalysed by homoserine O-acetyltransferase/O-succinyltransferase: FRF71_01855, FRF71_11845.

## Modules complete in this genome
- Cysteine biosynthesis, serine => cysteine (M00021)
